AGORA2 Bacteroides fragilis ERR2221268: Inositol phosphate metabolism
Organism: Bacteroides fragilis ERR2221268
3 reactions and 1 gene.

1. Myo-Inositol 1-Phosphatase (MI1PP), EC 3.1.3.25
   H2O + 1D-myo-inositol 1-phosphate(2-) => myo-inositol + phosphate  (cytosol)
   Genes: ERR2221268.contigs.RAST.CDS.1555

2. Myo-Inositol 3-Phosphatase (MI3PP), EC 3.1.3.25
   H2O + 1D-myo-inositol 3-phosphate(2-) => myo-inositol + phosphate  (cytosol)
   Genes: ERR2221268.contigs.RAST.CDS.1555

3. Myo-Inositol 4-Phosphatase (MI4PP), EC 3.1.3.25
   H2O + 1D-myo-inositol 4-phosphate(2-) => myo-inositol + phosphate  (cytosol)
   Genes: ERR2221268.contigs.RAST.CDS.1555